# Linoleic acid metabolism - Opisthocomus hoazin (hoatzin)
KEGG pathway oha00591
Organism: Opisthocomus hoazin (hoatzin) (Eukaryotes > Animals > Birds > other Neoaves)
Projected from a reference pathway through KEGG orthologs, so not all of it need apply to this organism.
Class: Metabolism > Lipid metabolism

[Reactions]
Phosphatidylcholine => Linoleate. Phosphatidylcholine + H2O <=> 1-Acyl-sn-glycero-3-phosphocholine + Linoleate (R07064, EC 3.1.1.4). Catalysed by secretory phospholipase A2: PLA2G12A (104327257), PLA2G12B (104329777), PLA2G10 (104331048), PLA2G1B (104331449), 104333896, 104335954, 104335955, 104335968; cytosolic phospholipase A2: PLA2G4A (104326324), 104328115, 104328116, 104328117, PLA2G4F (104328118), PLA2G4B (104328175), 104328178, 104328179, 104328181; calcium-independent phospholipase A2: PLA2G6 (104332401).
Linoleate => 9(10)-EpOME. Linoleate + Oxygen + NADPH + H+ <=> 9(10)-EpOME + NADP+ + H2O (R07055, EC 1.14.14.1). Catalysed by cytochrome P450 family 2 subfamily C: 104329922.
Linoleate => 12(13)-EpOME. Linoleate + Oxygen + NADPH + H+ <=> 12(13)-EpOME + NADP+ + H2O (R07056, EC 1.14.14.1). Catalysed by cytochrome P450 family 2 subfamily C: 104329922.
